Organism: Eikenella corrodens KCOM 3110, genome GCF_003990355.1 (Betaproteobacteria); 2 of 2 orthologous groups of one pathway present.

- AdhE, Succinate-semialdehyde dehydrogenase (COG1012; EC 1.2.1.16): ELB75_RS00575 (WP_126982236.1, 491 aa), ELB75_RS05865 (WP_126984222.1, 483 aa), ELB75_RS09670 (WP_126983732.1, 448 aa)
  (1) succinate semialdehyde + NADP(+) + H2O = succinate + NADPH + 2 H(+). (2) succinate semialdehyde + NAD(+) + H2O = succinate + NADH + 2 H(+)
- PutA, Proline dehydrogenase (COG0506; EC 1.5.5.2): ELB75_RS01510 (WP_126982439.1, 1199 aa)
  L-proline + a quinone = (S)-1-pyrroline-5-carboxylate + a quinol + H(+)

Pathway or system: Proline degradation.
